Path2Models BMID000000141750: Fatty acid elongation
Organism: gamma proteobacterium HdN1
25 reactions and 27 genes.
The model assigns no subsystems; reactions are grouped by the KEGG pathway of their KEGG reaction, so a group may be only a fragment of its pathway. Arrows are two-way because the pipeline did not curate directions.

- CoA + 3-oxohexanoyl-CoA <=> acetyl-CoA(4-) + butanoyl-CoA in the intracellular. butanoyl-CoA:acetyl-CoA C-butanoyltransferase (EC 2.3.1.155, 2.3.1.16, 2.3.1.9), encoded by HDN1F_02510 or HDN1F_09000 or HDN1F_27460 or HDN1F_30390 or HDN1F_32080 or HDN1F_00460 or HDN1F_10080.
- CoA + 3-oxooctanoyl-CoA <=> acetyl-CoA(4-) + hexanoyl-CoA in the intracellular. Hexanoyl-CoA:acetyl-CoA C-acyltransferase (EC 2.3.1.155, 2.3.1.16, 2.3.1.9), encoded by HDN1F_00460 or HDN1F_10080.
- CoA + 3-oxodecanoyl-CoA <=> acetyl-CoA(4-) + octanoyl-CoA(4-) in the intracellular. Octanoyl-CoA:acetyl-CoA C-acyltransferase (EC 2.3.1.155, 2.3.1.16, 2.3.1.9), encoded by HDN1F_00460 or HDN1F_10080.
- CoA + 3-oxolauroyl-CoA <=> acetyl-CoA(4-) + decanoyl-CoA in the intracellular. Decanoyl-CoA:acetyl-CoA C-acyltransferase (EC 2.3.1.155, 2.3.1.16, 2.3.1.9), encoded by HDN1F_00460 or HDN1F_10080.
- CoA + 3-oxotetradecanoyl-CoA <=> acetyl-CoA(4-) + lauroyl-CoA(4-) in the intracellular. Lauroyl-CoA:acetyl-CoA C-acyltransferase (EC 2.3.1.155, 2.3.1.16, 2.3.1.9), encoded by HDN1F_00460 or HDN1F_10080.
- CoA + 3-oxopalmitoyl-CoA(4-) <=> acetyl-CoA(4-) + myristoyl-CoA(4-) in the intracellular. myristoyl-CoA:acetylCoA C-myristoyltransferase (EC 2.3.1.155, 2.3.1.16, 2.3.1.9), encoded by HDN1F_00460 or HDN1F_10080.
- H(+) + NADPH + trans-tetradec-2-enoyl-CoA <=> myristoyl-CoA(4-) + NADP(+) in the intracellular. trans-Tetradec-2-enoyl-CoA reductase (EC 1.3.1.38, 1.3.1.8), encoded by HDN1F_02230 or HDN1F_10390 or HDN1F_14600 or HDN1F_19800 or HDN1F_33600.
- H(+) + (E)-hexadec-2-enoyl-CoA + NADPH <=> NADP(+) + palmitoyl-CoA in the intracellular. hexadecanoyl-CoA:NADP+ trans-2-oxidoreductase (EC 1.3.1.38, 1.3.1.8), encoded by HDN1F_02230 or HDN1F_10390 or HDN1F_14600 or HDN1F_19800 or HDN1F_33600.
- H(+) + NADPH + trans-dodec-2-enoyl-CoA(4-) <=> lauroyl-CoA(4-) + NADP(+) in the intracellular. trans-Dodec-2-enoyl-CoA reductase (EC 1.3.1.38, 1.3.1.8), encoded by HDN1F_02230 or HDN1F_10390 or HDN1F_14600 or HDN1F_19800 or HDN1F_33600.
- H(+) + trans-dec-2-enoyl-CoA + NADPH <=> decanoyl-CoA + NADP(+) in the intracellular. trans-Dec-2-enoyl-CoA reductase (EC 1.3.1.38, 1.3.1.8), encoded by HDN1F_02230 or HDN1F_10390 or HDN1F_14600 or HDN1F_19800 or HDN1F_33600.
- H(+) + NADPH + trans-oct-2-enoyl-CoA <=> octanoyl-CoA(4-) + NADP(+) in the intracellular. trans-Oct-2-enoyl-CoA reductase (EC 1.3.1.38, 1.3.1.8), encoded by HDN1F_02230 or HDN1F_10390 or HDN1F_14600 or HDN1F_19800 or HDN1F_33600.
- H(+) + NADPH + trans-hex-2-enoyl-CoA <=> NADP(+) + hexanoyl-CoA in the intracellular. trans-Hex-2-enoyl-CoA reductase (EC 1.3.1.38, 1.3.1.8), encoded by HDN1F_02230 or HDN1F_10390 or HDN1F_14600 or HDN1F_19800 or HDN1F_33600.
- H2O + palmitoyl-CoA <=> H(+) + palmitate + CoA in the intracellular. Palmitoyl-CoA hydrolase (EC 3.1.2.2, 3.1.2.22), encoded by HDN1F_37770 or HDN1F_13730 or HDN1F_26840 or HDN1F_02960 or HDN1F_33720.
- H(+) + NADH(2-) + 3-oxohexanoyl-CoA <=> (S)-3-hydroxyhexanoyl-CoA + NAD(+) in the intracellular. (S)-hydroxyhexanoyl-CoA:NAD+ oxidoreductase (EC 1.1.1.211, 1.1.1.35), encoded by HDN1F_10070 or HDN1F_30400.
- H2O + trans-hex-2-enoyl-CoA <=> (S)-3-hydroxyhexanoyl-CoA in the intracellular. (S)-Hydroxyhexanoyl-CoA hydro-lyase (EC 4.2.1.-, 4.2.1.17, 4.2.1.74), encoded by HDN1F_10070 or HDN1F_27430 or HDN1F_30400.
- H(+) + NADH(2-) + 3-oxooctanoyl-CoA <=> (S)-3-hydroxyoctanoyl-CoA + NAD(+) in the intracellular. (S)-hydroxyoctanoyl-CoA:NAD+ oxidoreductase (EC 1.1.1.211, 1.1.1.35), encoded by HDN1F_10070 or HDN1F_30400.
- H2O + trans-oct-2-enoyl-CoA <=> (S)-3-hydroxyoctanoyl-CoA in the intracellular. (S)-Hydroxyoctanoyl-CoA hydro-lyase (EC 4.2.1.17, 4.2.1.74), encoded by HDN1F_10070 or HDN1F_27430 or HDN1F_30400.
- H(+) + NADH(2-) + 3-oxodecanoyl-CoA <=> (S)-3-hydroxydecanoyl-CoA + NAD(+) in the intracellular. (S)-hydroxydecanoyl-CoA:NAD+ oxidoreductase (EC 1.1.1.211, 1.1.1.35), encoded by HDN1F_10070 or HDN1F_30400.
- H2O + trans-dec-2-enoyl-CoA <=> (S)-3-hydroxydecanoyl-CoA in the intracellular. (S)-Hydroxydecanoyl-CoA hydro-lyase (EC 4.2.1.17, 4.2.1.74), encoded by HDN1F_10070 or HDN1F_27430 or HDN1F_30400 or MetaCyc_GIWA_848_MONOMER or MetaCyc_GIWA_1099_MONOMER or MetaCyc_GIWA_1133_MONOMER or MetaCyc_GIWA_1214_MONOMER or MetaCyc_GIWA_2023_MONOMER or MetaCyc_GIWA_2303_MONOMER or MetaCyc_GIWA_2791_MONOMER.
- H(+) + NADH(2-) + 3-oxolauroyl-CoA <=> (S)-3-hydroxylauroyl-CoA + NAD(+) in the intracellular. (S)-3-hydroxydodecanoyl-CoA:NAD+ oxidoreductase (EC 1.1.1.211, 1.1.1.35), encoded by HDN1F_10070 or HDN1F_30400.
- H2O + trans-dodec-2-enoyl-CoA(4-) <=> (S)-3-hydroxylauroyl-CoA in the intracellular. (S)-3-Hydroxydodecanoyl-CoA hydro-lyase (EC 4.2.1.17, 4.2.1.74), encoded by HDN1F_10070 or HDN1F_27430 or HDN1F_30400.
- H(+) + NADH(2-) + 3-oxotetradecanoyl-CoA <=> (S)-3-hydroxytetradecanoyl-CoA + NAD(+) in the intracellular. (S)-3-Hydroxytetradecanoyl-CoA:NAD+ oxidoreductase (EC 1.1.1.211, 1.1.1.35), encoded by HDN1F_10070 or HDN1F_30400.
- H2O + trans-tetradec-2-enoyl-CoA <=> (S)-3-hydroxytetradecanoyl-CoA in the intracellular. (S)-3-Hydroxytetradecanoyl-CoA hydro-lyase (EC 4.2.1.17, 4.2.1.74), encoded by HDN1F_10070 or HDN1F_27430 or HDN1F_30400.
- H(+) + NADH(2-) + 3-oxopalmitoyl-CoA(4-) <=> NAD(+) + (S)-3-hydroxypalmitoyl-CoA in the intracellular. (S)-3-Hydroxyhexadecanoyl-CoA:NAD+ oxidoreductase (EC 1.1.1.211, 1.1.1.35), encoded by HDN1F_10070 or HDN1F_30400.
- H2O + (E)-hexadec-2-enoyl-CoA <=> (S)-3-hydroxypalmitoyl-CoA in the intracellular. (S)-3-Hydroxyhexadecanoyl-CoA hydro-lyase (EC 4.2.1.17, 4.2.1.74), encoded by HDN1F_10070 or HDN1F_27430 or HDN1F_30400.

Genes: HDN1F_02510, HDN1F_09000, HDN1F_27460, HDN1F_30390, HDN1F_32080, HDN1F_00460, HDN1F_10080, HDN1F_10070, HDN1F_30400, HDN1F_27430, MetaCyc_GIWA_848_MONOMER, MetaCyc_GIWA_1099_MONOMER, MetaCyc_GIWA_1133_MONOMER, MetaCyc_GIWA_1214_MONOMER, MetaCyc_GIWA_2023_MONOMER, MetaCyc_GIWA_2303_MONOMER, MetaCyc_GIWA_2791_MONOMER, HDN1F_37770, HDN1F_13730, HDN1F_26840, HDN1F_02960, HDN1F_33720, HDN1F_02230, HDN1F_10390, HDN1F_14600, HDN1F_19800, HDN1F_33600